Regulon: Kaladp0016s0160 targets
Species: Kalanchoe laxiflora
Database: PlantRegMap
Method: promoter scan with the factor's binding motif, no further support

Genes with the motif in their promoter (1343):
Kaladp0001s0012, Kaladp0001s0024, Kaladp0001s0098, Kaladp0001s0139, Kaladp0001s0170, Kaladp0001s0176, Kaladp0001s0184, Kaladp0001s0214, Kaladp0001s0216, Kaladp0001s0217, Kaladp0001s0218, Kaladp0001s0221, Kaladp0001s0228, Kaladp0001s0266, Kaladp0002s0016, Kaladp0002s0030, Kaladp0002s0079, Kaladp0003s0051, Kaladp0003s0059, Kaladp0003s0077, Kaladp0003s0085, Kaladp0003s0114, Kaladp0003s0140, Kaladp0003s0141, Kaladp0004s0007,
Kaladp0004s0020, Kaladp0005s0008, Kaladp0005s0020, Kaladp0005s0037, Kaladp0005s0062, Kaladp0006s0021, Kaladp0006s0044, Kaladp0006s0046, Kaladp0006s0047, Kaladp0006s0107, Kaladp0006s0109, Kaladp0007s0058, Kaladp0007s0062, Kaladp0008s0003, Kaladp0008s0035, Kaladp0008s0037, Kaladp0008s0055, Kaladp0008s0075, Kaladp0008s0077, Kaladp0008s0152, Kaladp0008s0244, Kaladp0008s0254, Kaladp0008s0284, Kaladp0008s0316, Kaladp0008s0321,
Kaladp0008s0356, Kaladp0008s0380, Kaladp0008s0382, Kaladp0008s0386, Kaladp0008s0406, Kaladp0008s0414, Kaladp0008s0417, Kaladp0008s0440, Kaladp0008s0453, Kaladp0008s0461, Kaladp0008s0512, Kaladp0008s0517, Kaladp0008s0522, Kaladp0008s0529, Kaladp0008s0536, Kaladp0008s0537, Kaladp0008s0538, Kaladp0008s0571, Kaladp0008s0583, Kaladp0008s0609, Kaladp0008s0716, Kaladp0008s0740, Kaladp0008s0745, Kaladp0008s0752, Kaladp0008s0785,
Kaladp0008s0826, Kaladp0008s0865, Kaladp0008s0892, Kaladp0008s0893, Kaladp0009s0019, Kaladp0009s0029, Kaladp0009s0035, Kaladp0009s0048, Kaladp0009s0062, Kaladp0009s0068, Kaladp0010s0027, Kaladp0010s0049, Kaladp0010s0093, Kaladp0010s0094, Kaladp0010s0106, Kaladp0010s0110, Kaladp0010s0118, Kaladp0010s0119, Kaladp0010s0121, Kaladp0010s0148, Kaladp0010s0203, Kaladp0010s0212, Kaladp0011s0014, Kaladp0011s0015, Kaladp0011s0021,
Kaladp0011s0029, Kaladp0011s0030, Kaladp0011s0043, Kaladp0011s0066, Kaladp0011s0067, Kaladp0011s0121, Kaladp0011s0126, Kaladp0011s0163, Kaladp0011s0173, Kaladp0011s0177, Kaladp0011s0191, Kaladp0011s0201, Kaladp0011s0251, Kaladp0011s0342, Kaladp0011s0349, Kaladp0011s0374, Kaladp0011s0394, Kaladp0011s0398, Kaladp0011s0407, Kaladp0011s0410, Kaladp0011s0437, Kaladp0011s0445, Kaladp0011s0447, Kaladp0011s0456, Kaladp0011s0462,
Kaladp0011s0464, Kaladp0011s0483, Kaladp0011s0521, Kaladp0011s0571, Kaladp0011s0642, Kaladp0011s0646, Kaladp0011s0648, Kaladp0011s0677, Kaladp0011s0717, Kaladp0011s0759, Kaladp0011s0796, Kaladp0011s0797, Kaladp0011s0798, Kaladp0011s0813, Kaladp0011s0818, Kaladp0011s0836, Kaladp0011s0858, Kaladp0011s0927, Kaladp0011s0955, Kaladp0011s0958, Kaladp0011s0962, Kaladp0011s0991, Kaladp0011s1009, Kaladp0011s1017, Kaladp0011s1026,
Kaladp0011s1036, Kaladp0011s1073, Kaladp0011s1074, Kaladp0011s1080, Kaladp0011s1082, Kaladp0011s1180, Kaladp0011s1188, Kaladp0011s1202, Kaladp0011s1226, Kaladp0011s1305, Kaladp0011s1309, Kaladp0011s1312, Kaladp0011s1313, Kaladp0011s1341, Kaladp0011s1359, Kaladp0011s1370, Kaladp0012s0007, Kaladp0012s0041, Kaladp0012s0054, Kaladp0012s0064, Kaladp0012s0079, Kaladp0014s0020, Kaladp0015s0016, Kaladp0015s0094, Kaladp0015s0131,
Kaladp0015s0148, Kaladp0015s0192, Kaladp0015s0195, Kaladp0015s0198, Kaladp0015s0209, Kaladp0016s0019, Kaladp0016s0032, Kaladp0016s0034, Kaladp0016s0037, Kaladp0016s0083, Kaladp0016s0131, Kaladp0016s0136, Kaladp0016s0139, Kaladp0016s0145, Kaladp0016s0160, Kaladp0016s0195, Kaladp0016s0199, Kaladp0016s0200, Kaladp0016s0202, Kaladp0016s0246, Kaladp0016s0248, Kaladp0016s0271, Kaladp0016s0272, Kaladp0016s0313, Kaladp0016s0333,
Kaladp0016s0337, Kaladp0016s0340, Kaladp0016s0354, Kaladp0016s0365, Kaladp0017s0030, Kaladp0018s0005, Kaladp0018s0038, Kaladp0018s0039, Kaladp0018s0085, Kaladp0018s0104, Kaladp0018s0108, Kaladp0018s0144, Kaladp0018s0158, Kaladp0018s0170, Kaladp0018s0184, Kaladp0018s0191, Kaladp0018s0192, Kaladp0018s0193, Kaladp0018s0199, Kaladp0018s0202, Kaladp0018s0238, Kaladp0018s0242, Kaladp0018s0318, Kaladp0019s0055, Kaladp0019s0060,
Kaladp0019s0132, Kaladp0020s0009, Kaladp0020s0029, Kaladp0020s0067, Kaladp0020s0086, Kaladp0020s0115, Kaladp0020s0142, Kaladp0020s0149, Kaladp0020s0152, Kaladp0020s0160, Kaladp0020s0171, Kaladp0020s0174, Kaladp0020s0203, Kaladp0020s0204, Kaladp0021s0076, Kaladp0021s0089, Kaladp0021s0099, Kaladp0022s0001, Kaladp0022s0036, Kaladp0022s0091, Kaladp0022s0092, Kaladp0022s0150, Kaladp0022s0194, Kaladp0022s0213, Kaladp0022s0247,
Kaladp0022s0250, Kaladp0023s0006, Kaladp0023s0027, Kaladp0023s0050, Kaladp0023s0051, Kaladp0023s0067, Kaladp0023s0085, Kaladp0023s0099, Kaladp0024s0014, Kaladp0024s0036, Kaladp0024s0063, Kaladp0024s0072, Kaladp0024s0077, Kaladp0024s0081, Kaladp0024s0145, Kaladp0024s0161, Kaladp0024s0166, Kaladp0024s0180, Kaladp0024s0189, Kaladp0024s0210, Kaladp0024s0216, Kaladp0024s0237, Kaladp0024s0238, Kaladp0024s0249, Kaladp0024s0258,
Kaladp0024s0259, Kaladp0024s0260, Kaladp0024s0280, Kaladp0024s0292, Kaladp0024s0305, Kaladp0024s0313, Kaladp0024s0318, Kaladp0024s0334, Kaladp0024s0346, Kaladp0024s0373, Kaladp0024s0386, Kaladp0024s0391, Kaladp0024s0402, Kaladp0024s0425, Kaladp0024s0442, Kaladp0024s0494, Kaladp0024s0498, Kaladp0024s0504, Kaladp0024s0505, Kaladp0024s0506, Kaladp0024s0521, Kaladp0024s0534, Kaladp0024s0541, Kaladp0024s0546, Kaladp0024s0555,
Kaladp0024s0611, Kaladp0024s0658, Kaladp0024s0693, Kaladp0024s0698, Kaladp0024s0701, Kaladp0024s0703, Kaladp0024s0729, Kaladp0024s0738, Kaladp0024s0755, Kaladp0024s0790, Kaladp0024s0808, Kaladp0024s0809, Kaladp0024s0817, Kaladp0024s0832, Kaladp0024s0839, Kaladp0024s0850, Kaladp0024s0851, Kaladp0024s0857, Kaladp0024s0873, Kaladp0024s0874, Kaladp0024s0900, Kaladp0024s0943, Kaladp0024s0944, Kaladp0024s0985, Kaladp0025s0039,
Kaladp0026s0023, Kaladp0026s0030, Kaladp0026s0106, Kaladp0026s0135, Kaladp0026s0136, Kaladp0026s0137, Kaladp0027s0004, Kaladp0028s0005, Kaladp0028s0025, Kaladp0028s0067, Kaladp0028s0069, Kaladp0028s0070, Kaladp0028s0072, Kaladp0028s0092, Kaladp0028s0096, Kaladp0028s0097, Kaladp0028s0100, Kaladp0029s0007, Kaladp0029s0019, Kaladp0029s0037, Kaladp0029s0048, Kaladp0029s0050, Kaladp0029s0051, Kaladp0029s0079, Kaladp0029s0106,
Kaladp0029s0112, Kaladp0029s0116, Kaladp0029s0140, Kaladp0029s0143, Kaladp0029s0157, Kaladp0029s0170, Kaladp0030s0005, Kaladp0030s0056, Kaladp0030s0067, Kaladp0030s0084, Kaladp0030s0102, Kaladp0030s0135, Kaladp0030s0151, Kaladp0030s0152, Kaladp0031s0023, Kaladp0031s0072, Kaladp0031s0097, Kaladp0031s0166, Kaladp0032s0040, Kaladp0032s0041, Kaladp0032s0131, Kaladp0032s0138, Kaladp0032s0150, Kaladp0032s0173, Kaladp0032s0208,
Kaladp0032s0214, Kaladp0032s0233, Kaladp0032s0237, Kaladp0032s0274, Kaladp0032s0283, Kaladp0032s0289, Kaladp0032s0305, Kaladp0032s0344, Kaladp0032s0359, Kaladp0032s0363, Kaladp0032s0364, Kaladp0032s0366, Kaladp0032s0376, Kaladp0032s0413, Kaladp0032s0438, Kaladp0032s0441, Kaladp0033s0004, Kaladp0033s0103, Kaladp0033s0222, Kaladp0033s0230, Kaladp0033s0240, Kaladp0033s0243, Kaladp0033s0275, Kaladp0033s0277, Kaladp0033s0283,
Kaladp0033s0285, Kaladp0033s0343, Kaladp0034s0019, Kaladp0034s0041, Kaladp0034s0055, Kaladp0034s0129, Kaladp0034s0139, Kaladp0034s0183, Kaladp0034s0209, Kaladp0034s0226, Kaladp0035s0018, Kaladp0036s0010, Kaladp0036s0063, Kaladp0036s0064, Kaladp0036s0142, Kaladp0036s0155, Kaladp0036s0170, Kaladp0036s0190, Kaladp0036s0218, Kaladp0036s0278, Kaladp0036s0281, Kaladp0036s0287, Kaladp0036s0289, Kaladp0036s0290, Kaladp0036s0302,
Kaladp0036s0304, Kaladp0036s0305, Kaladp0037s0017, Kaladp0037s0032, Kaladp0037s0039, Kaladp0037s0058, Kaladp0037s0059, Kaladp0037s0061, Kaladp0037s0068, Kaladp0037s0098, Kaladp0037s0124, Kaladp0037s0125, Kaladp0037s0136, Kaladp0037s0150, Kaladp0037s0160, Kaladp0037s0164, Kaladp0037s0166, Kaladp0037s0226, Kaladp0037s0277, Kaladp0037s0357, Kaladp0037s0386, Kaladp0037s0399, Kaladp0037s0410, Kaladp0037s0413, Kaladp0037s0431,
Kaladp0037s0439, Kaladp0037s0506, Kaladp0038s0138, Kaladp0039s0028, Kaladp0039s0085, Kaladp0039s0140, Kaladp0039s0144, Kaladp0039s0158, Kaladp0039s0182, Kaladp0039s0194, Kaladp0039s0219, Kaladp0039s0232, Kaladp0039s0245, Kaladp0039s0248, Kaladp0039s0249, Kaladp0039s0250, Kaladp0039s0295, Kaladp0039s0296, Kaladp0039s0306, Kaladp0039s0385, Kaladp0039s0389, Kaladp0039s0401, Kaladp0039s0415, Kaladp0039s0418, Kaladp0039s0457,
Kaladp0039s0529, Kaladp0039s0558, Kaladp0039s0563, Kaladp0039s0615, Kaladp0039s0654, Kaladp0039s0684, Kaladp0039s0690, Kaladp0039s0711, Kaladp0039s0726, Kaladp0039s0733, Kaladp0039s0734, Kaladp0039s0741, Kaladp0039s0755, Kaladp0040s0012, Kaladp0040s0059, Kaladp0040s0114, Kaladp0040s0130, Kaladp0040s0138, Kaladp0040s0161, Kaladp0040s0173, Kaladp0040s0178, Kaladp0040s0189, Kaladp0040s0199, Kaladp0040s0218, Kaladp0040s0239,
Kaladp0040s0253, Kaladp0040s0275, Kaladp0040s0328, Kaladp0040s0412, Kaladp0040s0493, Kaladp0040s0538, Kaladp0040s0561, Kaladp0040s0579, Kaladp0040s0590, Kaladp0040s0607, Kaladp0040s0616, Kaladp0040s0627, Kaladp0040s0635, Kaladp0040s0668, Kaladp0040s0673, Kaladp0040s0676, Kaladp0040s0692, Kaladp0040s0718, Kaladp0040s0728, Kaladp0040s0742, Kaladp0041s0023, Kaladp0041s0025, Kaladp0041s0034, Kaladp0041s0052, Kaladp0042s0001,
Kaladp0042s0041, Kaladp0042s0075, Kaladp0042s0088, Kaladp0042s0089, Kaladp0042s0095, Kaladp0042s0119, Kaladp0042s0161, Kaladp0042s0177, Kaladp0042s0188, Kaladp0042s0199, Kaladp0042s0203, Kaladp0042s0233, Kaladp0042s0262, Kaladp0042s0281, Kaladp0042s0284, Kaladp0042s0299, Kaladp0042s0318, Kaladp0042s0365, Kaladp0042s0367, Kaladp0042s0385, Kaladp0043s0030, Kaladp0043s0050, Kaladp0043s0066, Kaladp0043s0072, Kaladp0043s0078,
Kaladp0043s0113, Kaladp0043s0139, Kaladp0043s0173, Kaladp0043s0182, Kaladp0043s0194, Kaladp0043s0199, Kaladp0043s0254, Kaladp0043s0260, Kaladp0043s0275, Kaladp0044s0091, Kaladp0045s0015, Kaladp0045s0016, Kaladp0045s0023, Kaladp0045s0043, Kaladp0045s0088, Kaladp0045s0089, Kaladp0045s0092, Kaladp0045s0188, Kaladp0045s0242, Kaladp0045s0264, Kaladp0045s0265, Kaladp0045s0331, Kaladp0045s0332, Kaladp0045s0378, Kaladp0045s0407,
Kaladp0045s0480, Kaladp0045s0511, Kaladp0045s0518, Kaladp0045s0532, Kaladp0046s0009, Kaladp0046s0036, Kaladp0046s0092, Kaladp0046s0105, Kaladp0046s0116, Kaladp0046s0156, Kaladp0046s0187, Kaladp0046s0192, Kaladp0046s0204, Kaladp0046s0269, Kaladp0046s0297, Kaladp0047s0039, Kaladp0047s0052, Kaladp0047s0080, Kaladp0047s0093, Kaladp0047s0111, Kaladp0047s0115, Kaladp0047s0144, Kaladp0047s0146, Kaladp0047s0147, Kaladp0047s0161,
Kaladp0047s0185, Kaladp0047s0207, Kaladp0047s0221, Kaladp0047s0269, Kaladp0048s0007, Kaladp0048s0009, Kaladp0048s0021, Kaladp0048s0027, Kaladp0048s0043, Kaladp0048s0095, Kaladp0048s0111, Kaladp0048s0163, Kaladp0048s0183, Kaladp0048s0259, Kaladp0048s0271, Kaladp0048s0280, Kaladp0048s0299, Kaladp0048s0337, Kaladp0048s0375, Kaladp0048s0434, Kaladp0048s0502, Kaladp0048s0515, Kaladp0048s0517, Kaladp0048s0536, Kaladp0048s0538,
Kaladp0048s0569, Kaladp0048s0574, Kaladp0048s0606, Kaladp0048s0607, Kaladp0048s0612, Kaladp0048s0616, Kaladp0048s0649, Kaladp0048s0660, Kaladp0048s0763, Kaladp0048s0799, Kaladp0048s0857, Kaladp0048s0882, Kaladp0048s0959, Kaladp0048s0965, Kaladp0049s0034, Kaladp0049s0059, Kaladp0049s0060, Kaladp0050s0050, Kaladp0050s0081, Kaladp0050s0082, Kaladp0050s0088, Kaladp0050s0130, Kaladp0050s0139, Kaladp0050s0147, Kaladp0050s0156,
Kaladp0050s0162, Kaladp0050s0264, Kaladp0050s0284, Kaladp0050s0285, Kaladp0050s0304, Kaladp0050s0334, Kaladp0051s0087, Kaladp0051s0098, Kaladp0051s0104, Kaladp0053s0029, Kaladp0053s0040, Kaladp0053s0087, Kaladp0053s0089, Kaladp0053s0121, Kaladp0053s0162, Kaladp0053s0175, Kaladp0053s0194, Kaladp0053s0208, Kaladp0053s0239, Kaladp0053s0253, Kaladp0053s0418, Kaladp0053s0422, Kaladp0053s0425, Kaladp0053s0426, Kaladp0053s0445,
Kaladp0053s0474, Kaladp0053s0492, Kaladp0053s0516, Kaladp0053s0517, Kaladp0053s0546, Kaladp0053s0562, Kaladp0053s0565, Kaladp0053s0590, Kaladp0053s0614, Kaladp0053s0632, Kaladp0053s0655, Kaladp0053s0658, Kaladp0053s0677, Kaladp0053s0680, Kaladp0054s0031, Kaladp0054s0062, Kaladp0055s0001, Kaladp0055s0010, Kaladp0055s0011, Kaladp0055s0022, Kaladp0055s0035, Kaladp0055s0042, Kaladp0055s0043, Kaladp0055s0059, Kaladp0055s0081,
Kaladp0055s0103, Kaladp0055s0150, Kaladp0055s0156, Kaladp0055s0160, Kaladp0055s0161, Kaladp0055s0162, Kaladp0055s0165, Kaladp0055s0179, Kaladp0055s0213, Kaladp0055s0221, Kaladp0055s0342, Kaladp0055s0387, Kaladp0055s0396, Kaladp0055s0401, Kaladp0055s0407, Kaladp0055s0417, Kaladp0055s0426, Kaladp0055s0438, Kaladp0055s0439, Kaladp0055s0461, Kaladp0055s0464, Kaladp0055s0483, Kaladp0055s0485, Kaladp0055s0505, Kaladp0055s0561,
Kaladp0056s0024, Kaladp0056s0025, Kaladp0056s0068, Kaladp0056s0089, Kaladp0056s0095, Kaladp0056s0097, Kaladp0056s0099, Kaladp0056s0149, Kaladp0057s0017, Kaladp0057s0148, Kaladp0058s0009, Kaladp0058s0016, Kaladp0058s0038, Kaladp0058s0043, Kaladp0058s0044, Kaladp0058s0077, Kaladp0058s0081, Kaladp0058s0107, Kaladp0058s0138, Kaladp0058s0151, Kaladp0058s0183, Kaladp0058s0188, Kaladp0058s0193, Kaladp0058s0211, Kaladp0058s0226,
Kaladp0058s0227, Kaladp0058s0230, Kaladp0058s0233, Kaladp0058s0275, Kaladp0058s0278, Kaladp0058s0312, Kaladp0058s0316, Kaladp0058s0329, Kaladp0058s0331, Kaladp0058s0337, Kaladp0058s0348, Kaladp0058s0351, Kaladp0058s0369, Kaladp0058s0378, Kaladp0058s0383, Kaladp0058s0387, Kaladp0058s0388, Kaladp0058s0394, Kaladp0058s0450, Kaladp0058s0458, Kaladp0058s0475, Kaladp0058s0501, Kaladp0058s0518, Kaladp0058s0572, Kaladp0058s0621,
Kaladp0058s0638, Kaladp0058s0642, Kaladp0059s0011, Kaladp0059s0015, Kaladp0059s0034, Kaladp0059s0062, Kaladp0059s0081, Kaladp0059s0090, Kaladp0059s0121, Kaladp0059s0138, Kaladp0059s0186, Kaladp0059s0207, Kaladp0059s0242, Kaladp0059s0268, Kaladp0059s0307, Kaladp0059s0309, Kaladp0059s0312, Kaladp0059s0327, Kaladp0059s0334, Kaladp0059s0344, Kaladp0060s0018, Kaladp0060s0037, Kaladp0060s0060, Kaladp0060s0103, Kaladp0060s0166,
Kaladp0060s0172, Kaladp0060s0183, Kaladp0060s0184, Kaladp0060s0193, Kaladp0060s0196, Kaladp0060s0232, Kaladp0060s0282, Kaladp0060s0283, Kaladp0060s0291, Kaladp0060s0312, Kaladp0060s0313, Kaladp0060s0350, Kaladp0060s0351, Kaladp0060s0356, Kaladp0060s0364, Kaladp0060s0395, Kaladp0060s0448, Kaladp0060s0499, Kaladp0061s0040, Kaladp0061s0050, Kaladp0061s0121, Kaladp0061s0128, Kaladp0061s0167, Kaladp0061s0181, Kaladp0062s0013,
Kaladp0062s0030, Kaladp0062s0064, Kaladp0062s0083, Kaladp0062s0105, Kaladp0062s0132, Kaladp0062s0157, Kaladp0062s0161, Kaladp0062s0163, Kaladp0062s0220, Kaladp0062s0221, Kaladp0062s0241, Kaladp0063s0040, Kaladp0064s0068, Kaladp0064s0132, Kaladp0064s0140, Kaladp0064s0153, Kaladp0064s0154, Kaladp0064s0156, Kaladp0064s0164, Kaladp0064s0171, Kaladp0065s0011, Kaladp0065s0020, Kaladp0065s0037, Kaladp0066s0005, Kaladp0066s0032,
Kaladp0066s0044, Kaladp0066s0068, Kaladp0066s0092, Kaladp0067s0021, Kaladp0067s0032, Kaladp0067s0041, Kaladp0067s0048, Kaladp0067s0063, Kaladp0067s0069, Kaladp0067s0147, Kaladp0067s0160, Kaladp0067s0296, Kaladp0067s0305, Kaladp0068s0017, Kaladp0068s0040, Kaladp0068s0043, Kaladp0068s0049, Kaladp0068s0068, Kaladp0068s0069, Kaladp0068s0074, Kaladp0068s0085, Kaladp0068s0128, Kaladp0068s0148, Kaladp0068s0149, Kaladp0068s0194,
Kaladp0068s0202, Kaladp0068s0244, Kaladp0068s0290, Kaladp0068s0339, Kaladp0068s0349, Kaladp0068s0359, Kaladp0069s0023, Kaladp0069s0029, Kaladp0069s0034, Kaladp0069s0074, Kaladp0069s0102, Kaladp0070s0024, Kaladp0070s0040, Kaladp0070s0043, Kaladp0070s0044, Kaladp0070s0081, Kaladp0070s0091, Kaladp0070s0099, Kaladp0070s0115, Kaladp0070s0133, Kaladp0070s0186, Kaladp0071s0014, Kaladp0071s0015, Kaladp0071s0042, Kaladp0071s0108,
Kaladp0071s0205, Kaladp0071s0241, Kaladp0071s0242, Kaladp0071s0314, Kaladp0071s0317, Kaladp0071s0328, Kaladp0071s0334, Kaladp0071s0359, Kaladp0071s0394, Kaladp0071s0409, Kaladp0071s0410, Kaladp0071s0471, Kaladp0072s0079, Kaladp0073s0025, Kaladp0073s0037, Kaladp0073s0038, Kaladp0073s0048, Kaladp0073s0049, Kaladp0073s0080, Kaladp0073s0104, Kaladp0073s0142, Kaladp0074s0059, Kaladp0074s0064, Kaladp0074s0072, Kaladp0074s0083,
Kaladp0075s0010, Kaladp0075s0042, Kaladp0075s0044, Kaladp0075s0051, Kaladp0075s0071, Kaladp0076s0029, Kaladp0076s0030, Kaladp0076s0046, Kaladp0076s0068, Kaladp0076s0083, Kaladp0076s0163, Kaladp0076s0167, Kaladp0076s0196, Kaladp0076s0235, Kaladp0076s0249, Kaladp0076s0251, Kaladp0076s0266, Kaladp0076s0276, Kaladp0076s0279, Kaladp0076s0283, Kaladp0076s0359, Kaladp0076s0367, Kaladp0076s0387, Kaladp0076s0409, Kaladp0079s0010,
Kaladp0079s0022, Kaladp0079s0027, Kaladp0079s0028, Kaladp0079s0046, Kaladp0079s0096, Kaladp0079s0116, Kaladp0079s0154, Kaladp0079s0171, Kaladp0080s0015, Kaladp0080s0023, Kaladp0080s0024, Kaladp0080s0027, Kaladp0080s0034, Kaladp0080s0037, Kaladp0080s0049, Kaladp0080s0058, Kaladp0080s0062, Kaladp0080s0070, Kaladp0080s0075, Kaladp0080s0119, Kaladp0080s0125, Kaladp0080s0126, Kaladp0080s0132, Kaladp0080s0141, Kaladp0080s0143,
Kaladp0081s0007, Kaladp0081s0074, Kaladp0081s0109, Kaladp0081s0159, Kaladp0081s0184, Kaladp0081s0189, Kaladp0081s0250, Kaladp0081s0272, Kaladp0081s0278, Kaladp0081s0282, Kaladp0081s0293, Kaladp0081s0374, Kaladp0081s0403, Kaladp0081s0413, Kaladp0082s0012, Kaladp0082s0055, Kaladp0082s0110, Kaladp0082s0141, Kaladp0082s0192, Kaladp0083s0063, Kaladp0083s0088, Kaladp0084s0011, Kaladp0084s0056, Kaladp0084s0062, Kaladp0084s0066,
Kaladp0084s0071, Kaladp0084s0099, Kaladp0085s0108, Kaladp0085s0119, Kaladp0085s0122, Kaladp0085s0131, Kaladp0085s0134, Kaladp0085s0151, Kaladp0086s0019, Kaladp0087s0023, Kaladp0087s0056, Kaladp0087s0085, Kaladp0087s0096, Kaladp0087s0162, Kaladp0087s0203, Kaladp0088s0005, Kaladp0088s0067, Kaladp0088s0080, Kaladp0088s0083, Kaladp0088s0100, Kaladp0089s0060, Kaladp0089s0108, Kaladp0089s0109, Kaladp0089s0126, Kaladp0089s0128,
Kaladp0089s0132, Kaladp0090s0021, Kaladp0090s0033, Kaladp0091s0001, Kaladp0091s0007, Kaladp0091s0024, Kaladp0091s0044, Kaladp0091s0055, Kaladp0091s0097, Kaladp0091s0166, Kaladp0092s0009, Kaladp0092s0023, Kaladp0092s0024, Kaladp0092s0033, Kaladp0092s0038, Kaladp0092s0039, Kaladp0092s0150, Kaladp0093s0005, Kaladp0093s0011, Kaladp0093s0015, Kaladp0093s0017, Kaladp0093s0031, Kaladp0093s0049, Kaladp0093s0070, Kaladp0093s0090,
Kaladp0093s0131, Kaladp0094s0037, Kaladp0094s0101, Kaladp0094s0112, Kaladp0094s0137, Kaladp0095s0036, Kaladp0095s0053, Kaladp0095s0061, Kaladp0095s0079, Kaladp0095s0124, Kaladp0095s0125, Kaladp0095s0126, Kaladp0095s0144, Kaladp0095s0157, Kaladp0095s0196, Kaladp0095s0207, Kaladp0095s0220, Kaladp0095s0233, Kaladp0095s0242, Kaladp0095s0251, Kaladp0095s0253, Kaladp0095s0259, Kaladp0095s0265, Kaladp0095s0324, Kaladp0095s0328,
Kaladp0095s0343, Kaladp0095s0374, Kaladp0095s0375, Kaladp0095s0383, Kaladp0095s0447, Kaladp0095s0578, Kaladp0095s0622, Kaladp0095s0654, Kaladp0095s0660, Kaladp0095s0675, Kaladp0095s0676, Kaladp0095s0680, Kaladp0095s0709, Kaladp0095s0734, Kaladp0095s0776, Kaladp0095s0785, Kaladp0095s0844, Kaladp0096s0037, Kaladp0096s0056, Kaladp0096s0155, Kaladp0098s0014, Kaladp0098s0046, Kaladp0098s0047, Kaladp0098s0056, Kaladp0098s0142,
Kaladp0098s0173, Kaladp0098s0192, Kaladp0098s0207, Kaladp0098s0236, Kaladp0098s0275, Kaladp0099s0047, Kaladp0099s0048, Kaladp0099s0090, Kaladp0099s0115, Kaladp0100s0004, Kaladp0100s0011, Kaladp0100s0074, Kaladp0101s0001, Kaladp0101s0027, Kaladp0101s0032, Kaladp0101s0079, Kaladp0101s0094, Kaladp0101s0104, Kaladp0101s0179, Kaladp0101s0182, Kaladp0101s0184, Kaladp0101s0218, Kaladp0101s0250, Kaladp0101s0272, Kaladp0101s0280,
Kaladp0101s0295, Kaladp0101s0296, Kaladp0102s0027, Kaladp0102s0028, Kaladp0102s0031, Kaladp0102s0041, Kaladp0102s0044, Kaladp0102s0057, Kaladp0102s0068, Kaladp0102s0072, Kaladp0102s0132, Kaladp0102s0133, Kaladp0102s0155, Kaladp0102s0159, Kaladp0102s0165, Kaladp0103s0005, Kaladp0103s0030, Kaladp0103s0031, Kaladp0110s0012, Kaladp0114s0009, Kaladp0131s0028, Kaladp0148s0001, Kaladp0152s0001, Kaladp0155s0001, Kaladp0155s0002,
Kaladp0167s0003, Kaladp0168s0007, Kaladp0168s0018, Kaladp0192s0008, Kaladp0195s0007, Kaladp0196s0001, Kaladp0197s0002, Kaladp0208s0010, Kaladp0213s0003, Kaladp0247s0015, Kaladp0254s0002, Kaladp0254s0010, Kaladp0262s0004, Kaladp0262s0031, Kaladp0278s0019, Kaladp0278s0035, Kaladp0316s0004, Kaladp0348s0001, Kaladp0349s0001, Kaladp0351s0019, Kaladp0351s0029, Kaladp0353s0003, Kaladp0369s0002, Kaladp0374s0001, Kaladp0383s0009,
Kaladp0395s0017, Kaladp0417s0008, Kaladp0422s0003, Kaladp0422s0004, Kaladp0423s0001, Kaladp0424s0003, Kaladp0427s0020, Kaladp0433s0007, Kaladp0441s0003, Kaladp0442s0016, Kaladp0442s0017, Kaladp0442s0018, Kaladp0442s0036, Kaladp0443s0001, Kaladp0457s0001, Kaladp0472s0008, Kaladp0472s0021, Kaladp0476s0010, Kaladp0477s0002, Kaladp0480s0002, Kaladp0484s0002, Kaladp0488s0021, Kaladp0490s0003, Kaladp0490s0007, Kaladp0493s0005,
Kaladp0496s0005, Kaladp0496s0011, Kaladp0507s0001, Kaladp0507s0002, Kaladp0515s0025, Kaladp0515s0062, Kaladp0515s0065, Kaladp0515s0080, Kaladp0515s0091, Kaladp0515s0145, Kaladp0515s0161, Kaladp0515s0178, Kaladp0515s0185, Kaladp0520s0008, Kaladp0535s0006, Kaladp0538s0017, Kaladp0543s0004, Kaladp0550s0004, Kaladp0550s0039, Kaladp0565s0001, Kaladp0577s0005, Kaladp0577s0007, Kaladp0589s0009, Kaladp0607s0014, Kaladp0607s0035,
Kaladp0607s0039, Kaladp0607s0045, Kaladp0616s0004, Kaladp0630s0024, Kaladp0630s0033, Kaladp0630s0038, Kaladp0631s0002, Kaladp0651s0002, Kaladp0651s0004, Kaladp0662s0002, Kaladp0666s0005, Kaladp0666s0013, Kaladp0666s0016, Kaladp0666s0019, Kaladp0671s0006, Kaladp0671s0016, Kaladp0671s0017, Kaladp0671s0022, Kaladp0674s0024, Kaladp0674s0025, Kaladp0674s0029, Kaladp0674s0038, Kaladp0674s0039, Kaladp0674s0099, Kaladp0674s0105,
Kaladp0674s0115, Kaladp0674s0118, Kaladp0674s0128, Kaladp0674s0133, Kaladp0674s0138, Kaladp0674s0183, Kaladp0674s0189, Kaladp0734s0003, Kaladp0740s0004, Kaladp0740s0006, Kaladp0748s0013, Kaladp0748s0030, Kaladp0748s0033, Kaladp0748s0039, Kaladp0753s0002, Kaladp0770s0001, Kaladp0777s0001, Kaladp0779s0011, Kaladp0791s0006, Kaladp0803s0001, Kaladp0808s0005, Kaladp0809s0021, Kaladp0809s0048, Kaladp0809s0063, Kaladp0809s0092,
Kaladp0809s0110, Kaladp0809s0122, Kaladp0809s0136, Kaladp0816s0002, Kaladp0816s0003, Kaladp0836s0003, Kaladp0836s0006, Kaladp0837s0004, Kaladp0840s0030, Kaladp0863s0011, Kaladp0863s0020, Kaladp0863s0034, Kaladp0878s0001, Kaladp0878s0007, Kaladp0878s0008, Kaladp0878s0009, Kaladp0878s0011, Kaladp0878s0022, Kaladp0878s0023, Kaladp0878s0035, Kaladp0878s0038, Kaladp0878s0043, Kaladp0878s0055, Kaladp0891s0006, Kaladp0906s0006,
Kaladp0922s0001, Kaladp0926s0024, Kaladp0930s0007, Kaladp0955s0005, Kaladp0958s0004, Kaladp0964s0036, Kaladp0965s0004, Kaladp0972s0015, Kaladp0972s0020, Kaladp0977s0012, Kaladp1001s0004, Kaladp1006s0021, Kaladp1016s0007, Kaladp1016s0008, Kaladp1038s0007, Kaladp1038s0008, Kaladp1047s0006, Kaladp1116s0005, Kaladp1117s0011, Kaladp1119s0001, Kaladp1129s0014, Kaladp1129s0039, Kaladp1141s0004, Kaladp1182s0004, Kaladp1192s0014,
Kaladp1201s0001, Kaladp1205s0003, Kaladp1221s0012, Kaladp1222s0005, Kaladp1222s0008, Kaladp1222s0047, Kaladp1239s0003, Kaladp1241s0002, Kaladp1245s0001, Kaladp1277s0005, Kaladp1284s0004, Kaladp1303s0001, Kaladp1303s0002, Kaladp1303s0003, Kaladp1314s0002, Kaladp1314s0018, Kaladp1318s0001, Kaladp1324s0016
